Glycosaminoglycan degradation in Shigella boydii serotype 18 (strain CDC 3083-94 / BS512)
Subsystem of Path2Models BMID000000140710, a genome-scale metabolic model of Shigella boydii serotype 18 (strain CDC 3083-94 / BS512). It holds 1 reaction and 1 gene.
The model assigns no subsystems; reactions are grouped by the KEGG pathway of their KEGG reaction, so a group may be only a fragment of its pathway. Arrows are two-way because the pipeline did not curate directions.

reaction | equation | compartment | EC | gene rule | PMID
MNXR17580_i | H2O + MNXM9339 <-> D-glucopyranuronate + MNXM9322 | intracellular | 3.2.1.31 | SbBS512_E1804 | -